Organism: Veronia nyctiphanis. Proteins placed by automatic annotation (unreviewed entries).

Sub-pathway: CoA from (R)-pantothenate
Step 1 of 5: pantothenate kinase (EC 2.7.1.33). Genes: coaA (CS022_16330, A0A4Q0YN73)
  (R)-pantothenate + ATP = (R)-4'-phosphopantothenate + ADP + H(+) [RHEA:16373]
Step 4 of 5: pantetheine-phosphate adenylyltransferase (EC 2.7.7.3). Genes: coaD (CS022_09750, A0A4Q0YTR5)
  (R)-4'-phosphopantetheine + ATP + H(+) = 3'-dephospho-CoA + diphosphate [RHEA:19801]
Step 5 of 5: dephospho-CoA kinase (EC 2.7.1.24). Genes: coaE (CS022_15545, A0A4Q0YTY1)
  3'-dephospho-CoA + ATP = ADP + CoA + H(+) [RHEA:18245]

Pathway: coenzyme A biosynthesis (cofactor biosynthesis) in Veronia nyctiphanis.
